Pathway: Endocytosis - Dendrobates tinctorius (dyeing poison frog)
KEGG pathway dtc04144
Organism: Dendrobates tinctorius (dyeing poison frog) (Eukaryotes > Animals > Amphibians > Anura)
Derived from the reference map by orthology, which does not show that the pathway is active here.
Class: Cellular Processes > Transport and catabolism

Interactions and regulation (reference wiring, genes placed by orthology):
- Key: -> activation, -| inhibition, => induced expression, =| repressed expression, --- binding, -+- dissociation, ..> indirect effect, -/- lost interaction, ... state change.
- TGFBR2/141052640 [TGFBR1]/141054992 [TGFBR2] phosphorylates SMAD2/SMAD3
- the complex of SH3KBP1 + SH3GL1 group (SH3GL1, SH3GL2, SH3GL3, SH3GLB1, SH3GLB2) + CBL --- EGFR group (EGFR, PDGFRA, FGFR2, FGFR3, FGFR4, IGF1R)
- the complex of EPN2/EPN3/141082564 [EPN] + EPS15L1/EPS15 --- EGFR group
- the complex of CLTA group (CLTA, CLTB, CLTC, 141069513 [CLTC]) + AP2A2 group (AP2A2, AP2B1, AP2M1, AP2S1, 141085541 [AP2A]) --- EHD2
- CBL group (CBL, NEDD4, NEDD4L, MDM2, TRAF6, RNF41, ITCH, SMURF2, WWP1, 141083628 [MDM2]) ubiquitinates EGFR group
- DAB2 --- LDLR
- The complex of GRK1 group (GRK1, GRK7, GRK3, GRK6, GRK4, 141100368 [GRK4_5_6]) + ARRB2/141051534 [ARRB] phosphorylates CXCR4
- SRC phosphorylates CAV1 group (CAV1, CAV2, 141046759 [CAV2], 141101610 [CAV3])
- VPS45 --- RBSN
- RBSN --- RAB4A; EHD1
- RAB4A --- RUFY2/RUFY1
- EHD1 --- RAB11FIP5/RAB11FIP2/RAB11FIP1
- RAB11FIP5/RAB11FIP2/RAB11FIP1 --- RAB11A
- CHMP5 --- VPS4B/VPS4A
- CHMP7 --- CHMP4C
- CHMP4C --- PDCD6IP
- CHMP1B/CHMP1A --- VPS4B/VPS4A; CHMP2A/CHMP2B
- HGS --- STAM2/STAM

Genes:
- PIP5K1A (141055703): 1-phosphatidylinositol-4-phosphate 5-kinase [K00889; EC 2.7.1.68]
- PIP5K1C (141075880): 1-phosphatidylinositol-4-phosphate 5-kinase [K00889; EC 2.7.1.68]
- PIP5K1B (141086295): 1-phosphatidylinositol-4-phosphate 5-kinase [K00889; EC 2.7.1.68]
- GRK1 (141076190): rhodopsin kinase [K00909; EC 2.7.11.14]
- GRK7 (141091179): rhodopsin kinase [K00909; EC 2.7.11.14]
- GRK3 (141096190): beta-adrenergic-receptor kinase [K00910; EC 2.7.11.15]
- PLD2 (141050234): phospholipase D1/2 [K01115; EC 3.1.4.4]
- PLD1 (141092571): phospholipase D1/2 [K01115; EC 3.1.4.4]
- DNM1 (141046602): dynamin 1/3 [K01528; EC 3.6.5.5]
- HRAS (141058246): GTPase HRas [K02833]
- TRAF6 (141078874): TNF receptor-associated factor 6 [K03175; EC 2.3.2.27]
- 141085352: heat shock cognate 71 kDa protein-like [K03283]
- CXCR4 (141049284): C-X-C chemokine receptor type 4 [K04189]
- PARD3 (141095587): partitioning defective protein 3 [K04237]
- EGFR (141052749): epidermal growth factor receptor [K04361; EC 2.7.10.1]
- PDGFRA (141096762): platelet-derived growth factor receptor alpha [K04363; EC 2.7.10.1]
- 141054992: TGF-beta receptor type-2 [K04388; EC 2.7.11.30]
- TGFBR2 (141084148): TGF-beta receptor type-2 [K04388; EC 2.7.11.30]
- CDC42 (141097954): cell division control protein 42 [K04393]
- 141051534: beta-arrestin [K04439]
- ARRB2 (141075411): beta-arrestin [K04439]
- SMAD2 (141097541): mothers against decapentaplegic homolog 2 [K04500]
- CLTA (141052419): clathrin light chain A [K04644]
- CLTB (141048983): clathrin light chain B [K04645]
- 141069513: clathrin heavy chain [K04646]
- CLTC (141087343): clathrin heavy chain [K04646]
- 141052640: TGF-beta receptor type-1 [K04674; EC 2.7.11.30]
- SMURF2 (141094076): E3 ubiquitin ligase SMURF1/2 [K04678; EC 2.3.2.26]
- ZFYVE9 (141076244): MAD, mothers against decapentaplegic interacting protein [K04679]
- ZFYVE16 (141094903): MAD, mothers against decapentaplegic interacting protein [K04679]
- STAM2 (141049320): signal transducing adaptor molecule [K04705]
- STAM (141095673): signal transducing adaptor molecule [K04705]
- CBL (141082549): E3 ubiquitin-protein ligase CBL [K04707; EC 2.3.2.27]
- IL2RB (141088311): interleukin 2 receptor beta [K05069]
- IL2RG (141059936): interleukin 2 receptor gamma [K05070]
- IGF1R (141084228): insulin-like growth factor 1 receptor [K05087; EC 2.7.10.1]
- FGFR2 (141049808): fibroblast growth factor receptor 2 [K05093; EC 2.7.10.1]
- FGFR3 (141088398): fibroblast growth factor receptor 3 [K05094; EC 2.7.10.1]
- FGFR4 (141048941): fibroblast growth factor receptor 4 [K05095; EC 2.7.10.1]
- ITCH (141059141): E3 ubiquitin-protein ligase Itchy [K05632; EC 2.3.2.26]
- WWP1 (141053177): NEDD4-like E3 ubiquitin-protein ligase WWP1 [K05633; EC 2.3.2.26]
- SRC (141059064): tyrosine-protein kinase Src [K05704; EC 2.7.10.2]
- GIT1 (141080285): G protein-coupled receptor kinase interactor 1 [K05737]
- ARPC5 (141085766): actin related protein 2/3 complex, subunit 5 [K05754]
- ARPC5L (141101587): actin related protein 2/3 complex, subunit 5 [K05754]
- ARPC4 (141084755): actin related protein 2/3 complex, subunit 4 [K05755]
- ARPC3 (141080383): actin related protein 2/3 complex, subunit 3 [K05756]
- ARPC1A (141049847): actin related protein 2/3 complex, subunit 1A/1B [K05757]
- ARPC1B (141049848): actin related protein 2/3 complex, subunit 1A/1B [K05757]
- 141075585: actin related protein 2/3 complex, subunit 1A/1B [K05757]
- ARPC2 (141049191): actin related protein 2/3 complex, subunit 2 [K05758]
- PRKCI (141092586): atypical protein kinase C iota type [K06069; EC 2.7.11.13]
- PARD6G (141082145): partitioning defective protein 6 [K06093]
- PARD6B (141094711): partitioning defective protein 6 [K06093]
- CAV1 (141087663): caveolin 1 [K06278]
- TFRC (141100714): transferrin receptor [K06503]
- IGF2R (141063580): insulin-like growth factor 2 receptor [K06564]
- MDM2 (141059207): E3 ubiquitin-protein ligase Mdm2 [K06643; EC 2.3.2.27]
- 141083628: E3 ubiquitin-protein ligase Mdm2 [K06643; EC 2.3.2.27]
- 141048392: class I histocompatibility antigen, F10 alpha chain-like isoform X1 [K06751]
- 141048423: class I histocompatibility antigen, F10 alpha chain-like isoform X1 [K06751]
- 141073147: Ras-related protein Rab-35 [K07876]
- RAB35 (141096227): Ras-related protein Rab-35 [K07876]
- RAB4A (141072940): Ras-related protein Rab-4A [K07879]
- RAB5A (141083759): Ras-related protein Rab-5A [K07887]
- 141054280: Ras-related protein Rab-5B [K07888]
- RAB5B (141055569): Ras-related protein Rab-5B [K07888]
- RAB5C (141086377): Ras-related protein Rab-5C [K07889]
- RAB31 (141053847): Ras-related protein Rab-22 [K07891]
- RAB22A (141096060): Ras-related protein Rab-22 [K07891]
- RAB7A (141088841): Ras-related protein Rab-7A [K07897; EC 3.6.5.2]
- 141101627: Ras-related protein Rab-7A [K07897; EC 3.6.5.2]
- RAB8A (141049711): Ras-related protein Rab-8A [K07901]
- RAB10 (141074364): Ras-related protein Rab-10 [K07903]
- RAB11A (141084275): Ras-related protein Rab-11A [K07904]
- 141086508: ADP-ribosylation factor 1-like 2 [K07937]
- 141096012: ADP-ribosylation factor 1-like [K07937]
- ARF3 (141076108): ADP-ribosylation factor 3 [K07938]
- ARF4 (141084848): ADP-ribosylation factor 4 [K07939]
- 141051931: ADP-ribosylation factor 6 [K07941]
- ARF6 (141091927): ADP-ribosylation factor 6 [K07941]
- GRK6 (141082981): G protein-coupled receptor kinase [K08291; EC 2.7.11.16]
- GRK4 (141088478): G protein-coupled receptor kinase [K08291; EC 2.7.11.16]
- 141100368: G protein-coupled receptor kinase [K08291; EC 2.7.11.16]
- DNAJC6 (141048747): DnaJ homolog subfamily C member 6 [K09526]
- CAPZA1 (141063232): F-actin-capping protein subunit alpha [K10364]
- CAPZA2 (141087665): F-actin-capping protein subunit alpha [K10364]
- CAPZB (141085154): F-actin-capping protein subunit beta [K10365]
- KIF5C (141049301): kinesin family member 5 (plus-end-directed kinesin ATPase) [K10396; EC 5.6.1.3]
- KIF5A (141091306): kinesin family member 5 (plus-end-directed kinesin ATPase) [K10396; EC 5.6.1.3]
- KIF5B (141095595): kinesin family member 5 (plus-end-directed kinesin ATPase) [K10396; EC 5.6.1.3]
- NEDD4 (141098960): E3 ubiquitin-protein ligase NEDD4 [K10591; EC 2.3.2.26]
- SH3GL1 (141048701): endophilin-A [K11247]
- SH3GL2 (141055777): endophilin-A [K11247]
- SH3GL3 (141084102): endophilin-A [K11247]
- SH3GLB1 (141085888): endophilin-B1 [K11248]
- AP2A2 (141058206): AP-2 complex subunit alpha [K11824]
- 141085541: AP-2 complex subunit alpha [K11824]
- AP2B1 (141087797): AP-2 complex subunit beta-1 [K11825]
- AP2M1 (141100651): AP-2 complex subunit mu-1 [K11826]
- AP2S1 (141073772): AP-2 complex subunit sigma-1 [K11827]
- USP8 (141084083): ubiquitin carboxyl-terminal hydrolase 8 [K11839; EC 3.4.19.12]
- STAMBP (141100265): STAM-binding protein [K11866; EC 3.4.19.12]
- RNF41 (141078425): E3 ubiquitin-protein ligase NRDP1 [K11981; EC 2.3.2.27]
- HGS (141100012): hepatocyte growth factor-regulated tyrosine kinase substrate [K12182]
- TSG101 (141076778): ESCRT-I complex subunit TSG101 [K12183]
- VPS28 (141075899): ESCRT-I complex subunit VPS28 [K12184]
- VPS37D (141080510): ESCRT-I complex subunit VPS37 [K12185]
- VPS37A (141096796): ESCRT-I complex subunit VPS37 [K12185]
- VPS37B (141098352): ESCRT-I complex subunit VPS37 [K12185]
- SNF8 (141086410): ESCRT-II complex subunit VPS22 [K12188]
- VPS25 (141086353): ESCRT-II complex subunit VPS25 [K12189]
- VPS36 (141096568): ESCRT-II complex subunit VPS36 [K12190]
- CHMP2A (141082573): charged multivesicular body protein 2A [K12191]
- CHMP2B (141097345): charged multivesicular body protein 2B [K12192]
- CHMP6 (141058485): charged multivesicular body protein 6 [K12195]
- VPS4B (141052860): vacuolar protein-sorting-associated protein 4 [K12196]
- VPS4A (141097165): vacuolar protein-sorting-associated protein 4 [K12196]
- CHMP1B (141073766): charged multivesicular body protein 1 [K12197]
- CHMP1A (141096872): charged multivesicular body protein 1 [K12197]
- CHMP5 (141099779): charged multivesicular body protein 5 [K12198]
- PDCD6IP (141060546): programmed cell death 6-interacting protein [K12200]
- EHD2 (141051968): EH domain-containing protein 2 [K12469]
- SH3KBP1 (141080571): SH3 domain-containing kinase-binding protein 1 [K12470]
- EPN2 (141069126): epsin [K12471]
- 141082564: epsin [K12471]
- EPN3 (141099933): epsin [K12471]
- EPS15L1 (141072578): epidermal growth factor receptor substrate 15 [K12472]
- EPS15 (141076316): epidermal growth factor receptor substrate 15 [K12472]
- LDLR (141099301): low-density lipoprotein receptor [K12473]
- DAB2 (141075550): disabled homolog 2 [K12475]
- EHD4 (141098680): EH domain-containing protein 4 [K12477]
- EEA1 (141058108): early endosome antigen 1 [K12478]
- VPS45 (141082966): vacuolar protein sorting-associated protein 45 [K12479]
- RABEP1 (141101453): Rab GTPase-binding effector protein 1 [K12480]
- RBSN (141088798): rabenosyn-5 [K12481]
- RUFY2 (141051282): RUN and FYVE domain-containing protein 1/2 [K12482]
- RUFY1 (141087869): RUN and FYVE domain-containing protein 1/2 [K12482]
- EHD1 (141058285): EH domain-containing protein 1 [K12483]
- RAB11FIP5 (141058861): Rab11 family-interacting protein 1/2/5 [K12484]
- RAB11FIP2 (141072603): Rab11 family-interacting protein 1/2/5 [K12484]
- RAB11FIP1 (141084339): Rab11 family-interacting protein 1/2/5 [K12484]
- RAB11FIP4 (141079073): Rab11 family-interacting protein 3/4 [K12485]
- SMAP1 (141084563): stromal membrane-associated protein [K12486]
- SMAP2 (141086125): stromal membrane-associated protein [K12486]
- GIT2 (141096182): G protein-coupled receptor kinase interactor 2 [K12487]
- ACAP1 (141076765): Arf-GAP with coiled-coil, ANK repeat and PH domain-containing protein [K12489]
- ACAP2 (141092506): Arf-GAP with coiled-coil, ANK repeat and PH domain-containing protein [K12489]
- ACAP3 (141097913): Arf-GAP with coiled-coil, ANK repeat and PH domain-containing protein [K12489]
- ARAP3 (141083663): Arf-GAP with Rho-GAP domain, ANK repeat and PH domain-containing protein 3 [K12490]
- AGAP3 (141054843): Arf-GAP with GTPase, ANK repeat and PH domain-containing protein 1/3/4/5/6/9/11 [K12491]
- AGAP1 (141091836): Arf-GAP with GTPase, ANK repeat and PH domain-containing protein 1/3/4/5/6/9/11 [K12491]
- ARFGAP1 (141094880): ADP-ribosylation factor GTPase-activating protein 1 [K12492]
- ARFGAP2 (141046885): ADP-ribosylation factor GTPase-activating protein 2/3 [K12493]
- ARFGAP3 (141048558): ADP-ribosylation factor GTPase-activating protein 2/3 [K12493]
- PSD3 (141047935): PH and SEC7 domain-containing protein [K12494]
- PSD (141098183): PH and SEC7 domain-containing protein [K12494]
- 141100311: PH and SEC7 domain-containing protein [K12494]
- IQSEC3 (141048519): IQ motif and SEC7 domain-containing protein [K12495]
- IQSEC1 (141088272): IQ motif and SEC7 domain-containing protein [K12495]
- IQSEC2 (141101683): IQ motif and SEC7 domain-containing protein [K12495]
- BIN1 (141049167): amphiphysin [K12562]
- AMPH (141052706): amphiphysin [K12562]
- 141046759: caveolin 2 [K12958]
- CAV2 (141087662): caveolin 2 [K12958]
- 141101610: caveolin 3 [K12959]
- NEDD4L (141097573): E3 ubiquitin-protein ligase NEDD4-like [K13305; EC 2.3.2.26]
- 141051521: folate receptor [K13649]
- PIP5KL1 (141101693): phosphatidylinositol-4-phosphate 5-kinase-like protein 1 [K13712; EC 2.7.1.68]
- CHMP7 (141100407): charged multivesicular body protein 7 [K15053]
- ACTR2 (141057246): actin-related protein 2 [K17260]
- AGAP2 (141091293): Arf-GAP with GTPase, ANK repeat and PH domain-containing protein 2 [K17848]
- SNX12 (141059933): sorting nexin-3/12 [K17918]
- SNX3 (141089564): sorting nexin-3/12 [K17918]
- SNX4 (141054993): sorting nexin-4 [K17919]
- ARAP1 (141051529): Arf-GAP with Rho-GAP domain, ANK repeat and PH domain-containing protein 1 [K18439]
- ARAP2 (141088573): Arf-GAP with Rho-GAP domain, ANK repeat and PH domain-containing protein 2 [K18440]
- CYTH3 (141047723): cytohesin [K18441]
- CYTH2 (141085610): cytohesin [K18441]
- CYTH4 (141088308): cytohesin [K18441]
- CYTH1 (141099951): cytohesin [K18441]
- ARFGEF2 (141094675): brefeldin A-inhibited guanine nucleotide-exchange protein [K18442]
- ARFGEF1 (141096935): brefeldin A-inhibited guanine nucleotide-exchange protein [K18442]
- GBF1 (141098180): Golgi-specific brefeldin A-resistance guanine nucleotide exchange factor 1 [K18443]
- WASHC1 (141048524): WASH complex subunit 1 [K18461]
- 141098232: WASH complex subunit 2 [K18462]
- WASHC3 (141088931): WASH complex subunit 3 [K18463]
- WASHC5 (141101303): WASH complex subunit 5 [K18464]
- WASHC4 (141060613): WASH complex subunit 4 [K18465]
- VPS26A (141051287): vacuolar protein sorting-associated protein 26A/B [K18466]
- VPS26B (141097641): vacuolar protein sorting-associated protein 26A/B [K18466]
- VPS29 (141080365): vacuolar protein sorting-associated protein 29 [K18467]
- VPS35 (141073551): vacuolar protein sorting-associated protein 35 [K18468]
- ACTR3 (141076390): actin-related protein 3 [K18584]
- PRKCZ (141097899): atypical protein kinase C zeta type [K18952; EC 2.7.11.13]
- 141096537: spartin-like [K19366]
- SPG21 (141084256): maspardin [K19367]
- ZFYVE27 (141056149): protrudin [K19368]
- WIPF1 (141049444): WAS/WASL-interacting protein [K19475]
- WIPF3 (141053679): WAS/WASL-interacting protein [K19475]
- WIPF2 (141086499): WAS/WASL-interacting protein [K19475]
- SH3GLB2 (141046556): endophilin-B2 [K21269]
- DNM2 (141099308): dynamin 2 [K23484; EC 3.6.5.5]
- SMAD3 (141084292): mothers against decapentaplegic homolog 3 [K23605]
- WASL (141087697): neural Wiskott-Aldrich syndrome protein [K23612]
- CHMP4C (141053202): charged multivesicular body protein 4C [K24782]
